A KEGG organism pathway
Organism: Streptomyces pristinaespiralis (Prokaryotes > Bacteria > Actinomycetota > Streptomyces)
Derived from the reference map by orthology, which does not show that the pathway is active here.

[Reaction sequence 1 (genes listed for only part of it)]
Step 1: Malonyl-CoA => 2-Hydroxy-5-methyl-1-naphthoate. Reaction R11125. No gene is listed for this step.
Step 2: 2-Hydroxy-5-methyl-1-naphthoate => 2,7-Dihydroxy-5-methyl-1-naphthoate. 2-Hydroxy-5-methyl-1-naphthoate + 2 Reduced ferredoxin + 2 H+ + Oxygen <=> 2,7-Dihydroxy-5-methyl-1-naphthoate + 2 Oxidized ferredoxin + H2O (R10796, EC 1.14.15.31). Catalysed by 2-hydroxy-5-methyl-1-naphthoate 7-hydroxylase: SPRI_0135, SPRI_0320, SPRI_4276, SPRI_7033, SPRI_7218.
Step 3: 2,7-Dihydroxy-5-methyl-1-naphthoate => 2-Hydroxy-7-methoxy-5-methyl-1-naphthoate. S-Adenosyl-L-methionine + 2,7-Dihydroxy-5-methyl-1-naphthoate <=> S-Adenosyl-L-homocysteine + 2-Hydroxy-7-methoxy-5-methyl-1-naphthoate (R10963, EC 2.1.1.303). Catalysed by 2,7-dihydroxy-5-methyl-1-naphthoate 7-O-methyltransferase: SPRI_3765.
Step 4: 2-Hydroxy-7-methoxy-5-methyl-1-naphthoate => 2-Hydroxy-7-methoxy-5-methyl-1-naphthoyl-CoA. Reaction R10771. No gene is listed for this step.

[Further reactions]
* Malonyl-CoA => 6-Methylsalicylate. Acetyl-CoA + 3 Malonyl-CoA + NADPH + H+ <=> 6-Methylsalicylate + 4 CoA + 3 CO2 + NADP+ + H2O (R07253, EC 2.3.1.165). Catalysed by 6-methylsalicylic acid synthase: SPRI_0139, SPRI_7214.
* NDP-2-amino-4-oxo-2,6-dideoxy-D-galactose <=> NDP-2-amino-2,6-dideoxy-D-galactose (R11433). Catalysed by NDP-hexose 4-ketoreductase: SPRI_0241, SPRI_2700, SPRI_7112.

This pathway is Biosynthesis of enediyne antibiotics - Streptomyces pristinaespiralis.
KEGG pathway spri01059
Class: Metabolism > Metabolism of terpenoids and polyketides
